Wybutosine-tRNA(Phe) biosynthesis in Panthera tigris altaica

Class: tRNA modification. Proteins placed by automatic annotation (unreviewed entries).

Member: tRNA 4-demethylwyosine synthase (AdoMet-dependent) (EC 4.1.3.44). Genes: ENSPTIG00000019545.1 (A0A8C9KIQ6)
  N(1)-methylguanosine(37) in tRNA(Phe) + pyruvate + S-adenosyl-L-methionine = 4-demethylwyosine(37) in tRNA(Phe) + 5'-deoxyadenosine + L-methionine + CO2 + H2O [RHEA:36347]
Member: tRNA(Phe) 7-[(3-amino-3-carboxypropyl)-4-demethylwyosine(37)-N(4)]-methyltransferase (EC 2.1.1.282). Genes: ENSPTIG00000017448.1 (A0A8C9K810)
  4-demethyl-7-[(3S)-3-amino-3-carboxypropyl]wyosine(37) in tRNA(Phe) + S-adenosyl-L-methionine = 7-[(3S)-3-amino-3-carboxypropyl]wyosine(37) in tRNA(Phe) + S-adenosyl-L-homocysteine + H(+) [RHEA:36635]
